Organism: Homo sapiens
Evidence: text mining, prediction, high-throughput screens or automatic expansion of pathway diagrams; not curated as such by hand

Text-mined or predicted regulation:
Transcription factors without a cited paper, each regulates transcription of [this gene product]: E2F1 [PAZAR, DoRothEA confidence D]

Intercellular roles and location: intracellular, transmembrane

Target: CYP2D7
Identifier: A0A087X1C5
Protein name: Cytochrome P450 2D7